Organism: Pandoraea eparura. Proteins placed by automatic annotation (unreviewed entries).

Sub-pathway: L-homoserine from L-aspartate
Step 1 of 3: aspartate kinase (EC 2.7.2.4). Genes: PEP31012_02513 (A0A5E4VCA9)
  L-aspartate + ATP = 4-phospho-L-aspartate + ADP [RHEA:23776]
Step 2 of 3: aspartate-semialdehyde dehydrogenase (EC 1.2.1.11). Genes: asd (PEP31012_02484, A0A5E4V7M7)
  L-aspartate 4-semialdehyde + phosphate + NADP(+) = 4-phospho-L-aspartate + NADPH + H(+) [RHEA:24284]

Sub-pathway: O-succinyl-L-homoserine from L-homoserine
Step 1 of 1: homoserine O-succinyltransferase (EC 2.3.1.46). Genes: metXS (PEP31012_01452, A0A5E4TKP4)
  L-homoserine + succinyl-CoA = O-succinyl-L-homoserine + CoA [RHEA:22008]

Sub-pathway: L-homocysteine from O-succinyl-L-homoserine
Step 1 of 1. Genes: metZ (PEP31012_02496, A0A5E4V8F5)
  O-succinyl-L-homoserine + hydrogen sulfide = L-homocysteine + succinate [RHEA:27826]

Sub-pathway: L-methionine from L-homocysteine (MetE route)
Step 1 of 1: 5-methyltetrahydropteroyltriglutamate--homocysteine S-methyltransferase (EC 2.1.1.14). Genes: metE_1 (PEP31012_03786, A0A5E4XAL9), metE (PEP31012_04160, A0A5E4XWN9)
  5-methyltetrahydropteroyltri-L-glutamate + L-homocysteine = tetrahydropteroyltri-L-glutamate + L-methionine [RHEA:21196]

Sub-pathway: L-methionine from L-homocysteine (MetH route)
Step 1 of 1: methionine synthase (EC 2.1.1.13). Genes: metH_2 (PEP31012_01303, A0A5E4TF09)
  (6S)-5-methyl-5,6,7,8-tetrahydrofolate + L-homocysteine = (6S)-5,6,7,8-tetrahydrofolate + L-methionine [RHEA:11172]

Not placed at a step:
Other members. Genes: PEP31012_03458 (A0A5E4WT19)

Pathway: L-methionine biosynthesis via de novo pathway (amino-acid biosynthesis) in Pandoraea eparura.
